A KEGG organism pathway
Organism: Salmo trutta (river trout) (Eukaryotes > Animals > Fishes > other Teleostei)
Genes are placed on KEGG's reference pathway by orthology. The organism may not use every step.

Interactions and regulation (reference wiring, genes placed by orthology)
  Key: -> activation, -| inhibition, => induced expression, =| repressed expression, --- binding, -+- dissociation, ..> indirect effect, -/- lost interaction, ... state change.
  Leukotriene B4/8(S)-HETE -> pparab/115192671 [NR1C1] (phosphorylation)
  9-cis-Retinoic acid -> rxrga group (rxrga, rxrgb, 115164896 [RXRA], 115159498 [RXRA], 115204142 [RXRA], 115177095 [RXRA], 115186134 [RXRA], 115173554 [RXRB], 115175909 [RXRB], 115169906 [RXRG]) (phosphorylation)
  the complex of pparab/115192671 [NR1C1] + rxrga group => hmgcs1; 115163137 [APOA1]/115206084 [APOA1]; 115175773 [APOA2]/115176891 [APOA2]/115178427 [APOA2]; pltp/115208376 [PLTP]; me3 group (me3, 115175839 [maeB], 115177385 [maeB], 115161290 [maeB]); scd group (scd, 115193597 [SCD], 115153349 [SCD], 115159238 [SCD], 115148259 [SCD]); 115192896 [FADS2] group (115192896 [FADS2], 115192933 [FADS2], 115192934 [FADS2], 115192935 [FADS2]); 115169870 [CYP7A1]/115156828 [CYP7A1]; 115169574 [CYP8B1]/115169575 [CYP8B1]/115157201 [CYP8B1]; 115167550 [NR1H3]/115202857 [NR1H3]; 115155748 [DBI] group (115155748 [DBI], 115161079 [DBI], 115179630 [DBI], 115196074 [DBI]); fabp1 group (fabp1, 115165165 [FABP1], 115165166 [FABP1], 115164200 [FABP1]); slc27a1a group (slc27a1a, 115159134 [SLC27A1_4], 115149422 [SLC27A1_4], 115204491 [SLC27A1_4]); lpl2a group (lpl2a, 115157543 [LPL], 115158163 [LPL], 115151752 [LPL], 115151753 [LPL]); acsl5 group (acsl5, acsl1a, acsl2, acsbg2, 115168052 [ACSL], 115169833 [ACSL], 115154012 [ACSL], 115154458 [ACSL], 115163632 [ACSL], 115156865 [ACSL], 115164541 [ACSL], 115148550 [ACSL], 115149000 [ACSL], 115206524 [ACSL], 115202052 [ACSL], 115205514 [ACSL], 115164760 [ACSBG], 115192554 [ACSBG], 115199882 [ACSBG]); ehhadh; acaa1; scp2a; acox1/acox3/115178807 [ACOX1_3]; cpt1a2b group (cpt1a2b, cpt1ab, 115160513 [CPT1A], 115166773 [CPT1A], 115152077 [CPT1A], 115203631 [CPT1A], 115197256 [CPT1A]); cpt2; acadm; 115169964 [ANGPTL4]/115156733 [ANGPTL4]
  the complex of ppardb/ppard/pparda + rxrga group => fabp3 group (fabp3, fabp4a, 115173912 [FABP3], 115175347 [FABP3]); cpt1a2b group; acadl; lpl2a group; acox1/acox3/115178807 [ACOX1_3]; 115169964 [ANGPTL4]/115156733 [ANGPTL4]; 115163685 [ILK]/115206565 [ILK]; pdpk1b group (pdpk1b, 115171189 [PDPK1], 115200924 [PDPK1], 115198728 [PDPK1]); ubb/115154315 [UBB_C]
  9(S)-HODE/13(S)-HODE -> pparg/115168395 [NR1C3]/115166142 [NR1C3] (phosphorylation)
  the complex of pparg/115168395 [NR1C3]/115166142 [NR1C3] + rxrga group => scd group; 115167550 [NR1H3]/115202857 [NR1H3]; cyp27a1.1 group (cyp27a1.1, 115160652 [CYP27A1], 115160949 [CYP27A1], 115160950 [CYP27A1], 115179454 [CYP27A1], 115196033 [CYP27A1]); slc27a1a group; 115179993 [CD36]/115199008 [CD36]; lpl2a group; acsl5 group; cpt1a2b group; 115169964 [ANGPTL4]/115156733 [ANGPTL4]; plin1 group (plin1, 115191521 [PLIN2], 115194203 [PLIN2], 115198209 [PLIN2]); 115187684 [FABP4]/115187715 [FABP4]; adipoqb/adipoqa; sorbs1/115193998 [SORBS1]; pck1/115149607 [pckA]/115195610 [pckA]; aqp7; 115161411 [glpK]/115179457 [glpK]/115196406 [glpK]

Genes
  115179993: platelet glycoprotein 4 [K06259]
  115199008: platelet glycoprotein 4-like [K06259]
  115159134: long-chain fatty acid transport protein 4-like [K08745; EC 6.2.1.-]
  slc27a1a (115171582): long-chain fatty acid transport protein 1-like [K08745; EC 6.2.1.-]
  115149422: long-chain fatty acid transport protein 4-like [K08745; EC 6.2.1.-]
  115204491: long-chain fatty acid transport protein 1-like [K08745; EC 6.2.1.-]
  115182355: very long-chain acyl-CoA synthetase-like [K08746; EC 6.2.1.-, 6.2.1.3]
  115182366: very long-chain acyl-CoA synthetase-like [K08746; EC 6.2.1.-, 6.2.1.3]
  slc27a2 (115192876): very long-chain acyl-CoA synthetase-like [K08746; EC 6.2.1.-, 6.2.1.3]
  115166758: very long-chain acyl-CoA synthetase-like isoform X1 [K08746; EC 6.2.1.-, 6.2.1.3]
  115166760: very long-chain acyl-CoA synthetase-like [K08746; EC 6.2.1.-, 6.2.1.3]
  slc27a6 (115160130): long-chain fatty acid transport protein 6-like isoform X1 [K08749]
  115160131: long-chain fatty acid transport protein 6-like isoform X1 [K08749]
  115165165: fatty acid binding protein 1-B.1-like [K08750]
  115165166: fatty acid binding protein 1-B.1-like [K08750]
  115164200: fatty acid binding protein 1-B.1-like [K08750]
  fabp1 (115204112): fatty acid-binding protein, liver [K08750]
  fabp2 (115192055): fatty acid-binding protein, intestinal-like [K08751]
  115202060: fatty acid-binding protein, intestinal-like [K08751]
  115198071: fatty acid-binding protein, intestinal-like [K08751]
  fabp3 (115173858): fatty acid-binding protein, heart [K08752]
  115173912: fatty acid-binding protein, heart-like [K08752]
  115175347: fatty acid-binding protein, heart-like [K08752]
  fabp4a (115175371): myelin P2 protein-like [K08752]
  115187684: fatty acid-binding protein, adipocyte-like [K08753]
  115187715: fatty acid-binding protein, adipocyte-like [K08753]
  fabp6 (115153929): gastrotropin-like [K08755]
  115148467: gastrotropin-like [K08755]
  115205433: gastrotropin-like [K08755]
  fabp7b (115193536): fatty acid-binding protein, brain [K08756]
  115174855: fatty acid-binding protein, brain-like [K08756]
  115192671: peroxisome proliferator-activated receptor alpha [K07294]
  pparab (115196970): peroxisome proliferator-activated receptor alpha [K07294]
  115164896: retinoid X receptor alpha [K08524]
  115159498: retinoid X receptor alpha [K08524]
  rxrga (115156791): retinoid X receptor alpha [K08524]
  115204142: retinoid X receptor alpha [K08524]
  115177095: retinoid X receptor alpha [K08524]
  115186134: retinoid X receptor alpha [K08524]
  115173554: retinoid X receptor beta [K08525]
  115175909: retinoid X receptor beta [K08525]
  115169906: retinoid X receptor gamma [K08526]
  rxrgb (115158852): retinoid X receptor gamma [K08526]
  ppardb (115169027): peroxisome proliferator-activated receptor delta-like [K04504]
  ppard (115165438): peroxisome proliferator-activated receptor delta isoform X1 [K04504]
  pparda (115208152): peroxisome proliferator-activated receptor delta-like isoform X1 [K04504]
  115168395: peroxisome proliferator-activated receptor gamma-like [K08530]
  115166142: peroxisome proliferator-activated receptor gamma-like isoform X1 [K08530]
  pparg (115149901): peroxisome proliferator-activated receptor gamma-like isoform X1 [K08530]
  hmgcs1 (115160091): hydroxymethylglutaryl-CoA synthase, cytoplasmic-like isoform X1 [K01641; EC 2.3.3.10]
  115163137: apolipoprotein A-I-1 [K08757]
  115206084: apolipoprotein A-I [K08757]
  115175773: type-4 ice-structuring protein-like [K08758]
  115176891: type-4 ice-structuring protein LS-12-like [K08758]
  115178427: type-4 ice-structuring protein LS-12-like [K08758]
  pltp (115150089): phospholipid transfer protein-like [K08761]
  115208376: phospholipid transfer protein-like isoform X1 [K08761]
  115175839: NADP-dependent malic enzyme-like [K00029; EC 1.1.1.40]
  115177385: NADP-dependent malic enzyme-like [K00029; EC 1.1.1.40]
  me3 (115155899): NADP-dependent malic enzyme-like [K00029; EC 1.1.1.40]
  115161290: NADP-dependent malic enzyme-like [K00029; EC 1.1.1.40]
  115192896: fatty acid desaturase 2-like isoform X1 [K10226; EC 1.14.19.3]
  115192933: fatty acid desaturase 2-like [K10226; EC 1.14.19.3]
  115192934: fatty acid desaturase 2-like [K10226; EC 1.14.19.3]
  115192935: fatty acid desaturase 2-like isoform X1 [K10226; EC 1.14.19.3]
  115193597: acyl-CoA desaturase-like [K00507; EC 1.14.19.1]
  scd (115152744): acyl-CoA desaturase-like [K00507; EC 1.14.19.1]
  115153349: acyl-CoA desaturase-like [K00507; EC 1.14.19.1]
  115159238: stearoyl-CoA desaturase 5-like [K00507; EC 1.14.19.1]
  115148259: stearoyl-CoA desaturase 5-like [K00507; EC 1.14.19.1]
  115169870: cholesterol 7-alpha-monooxygenase-like [K00489; EC 1.14.14.23]
  115156828: cholesterol 7-alpha-monooxygenase-like [K00489; EC 1.14.14.23]
  115169574: 5-beta-cholestane-3-alpha,7-alpha-diol 12-alpha-hydroxylase-like [K07431; EC 1.14.14.139]
  115169575: 5-beta-cholestane-3-alpha,7-alpha-diol 12-alpha-hydroxylase-like [K07431; EC 1.14.14.139]
  115157201: 5-beta-cholestane-3-alpha,7-alpha-diol 12-alpha-hydroxylase-like [K07431; EC 1.14.14.139]
  115167550: oxysterols receptor LXR-alpha-like isoform X1 [K08536]
  115202857: oxysterols receptor LXR-alpha-like isoform X1 [K08536]
  cyp27a1.1 (115156161): sterol 26-hydroxylase, mitochondrial isoform X1 [K00488; EC 1.14.15.15]
  115160652: sterol 26-hydroxylase, mitochondrial-like [K00488; EC 1.14.15.15]
  115160949: sterol 26-hydroxylase, mitochondrial-like isoform X1 [K00488; EC 1.14.15.15]
  115160950: sterol 26-hydroxylase, mitochondrial-like [K00488; EC 1.14.15.15]
  115179454: cytochrome P450 27C1-like [K00488; EC 1.14.15.15]
  115196033: cytochrome P450 27C1-like [K00488; EC 1.14.15.15]
  115155748: acyl-CoA-binding protein-like [K08762]
  115161079: acyl-CoA-binding protein-like [K08762]
  115179630: acyl-CoA-binding protein-like [K08762]
  115196074: acyl-CoA-binding protein-like [K08762]
  115157543: lipoprotein lipase-like [K01059; EC 3.1.1.34]
  lpl2a (115158162): lipoprotein lipase-like [K01059; EC 3.1.1.34]
  115158163: lipoprotein lipase-like [K01059; EC 3.1.1.34]
  115151752: lipoprotein lipase-like [K01059; EC 3.1.1.34]
  115151753: lipoprotein lipase-like [K01059; EC 3.1.1.34]
  acsl5 (115161673): long-chain-fatty-acid--CoA ligase 5 [K01897; EC 6.2.1.3]
  115168052: long-chain-fatty-acid---CoA ligase [K01897; EC 6.2.1.3]
  acsl1a (115192069): long-chain-fatty-acid---CoA ligase [K01897; EC 6.2.1.3]
  115169833: long-chain-fatty-acid---CoA ligase [K01897; EC 6.2.1.3]
  115154012: long-chain-fatty-acid---CoA ligase [K01897; EC 6.2.1.3]
  115154458: long-chain-fatty-acid---CoA ligase [K01897; EC 6.2.1.3]
  115163632: long-chain-fatty-acid---CoA ligase [K01897; EC 6.2.1.3]
  115156865: long-chain-fatty-acid---CoA ligase [K01897; EC 6.2.1.3]
  115164541: long-chain-fatty-acid---CoA ligase [K01897; EC 6.2.1.3]
  115148550: long-chain-fatty-acid---CoA ligase [K01897; EC 6.2.1.3]
  115149000: long-chain-fatty-acid---CoA ligase [K01897; EC 6.2.1.3]
  115206524: long-chain-fatty-acid---CoA ligase [K01897; EC 6.2.1.3]
  115202052: long-chain-fatty-acid---CoA ligase [K01897; EC 6.2.1.3]
  115205514: long-chain-fatty-acid---CoA ligase [K01897; EC 6.2.1.3]
  acsl2 (115200105): long-chain-fatty-acid---CoA ligase [K01897; EC 6.2.1.3]
  115164760: long-chain-fatty-acid---CoA ligase [K15013; EC 6.2.1.3]
  115192554: long-chain-fatty-acid---CoA ligase [K15013; EC 6.2.1.3]
  acsbg2 (115158325): long-chain-fatty-acid---CoA ligase [K15013; EC 6.2.1.3]
  115199882: long-chain-fatty-acid---CoA ligase [K15013; EC 6.2.1.3]
  ehhadh (115155396): peroxisomal bifunctional enzyme [K07514; EC 4.2.1.17, 1.1.1.35, 5.3.3.8]
  acaa1 (115183174): 3-ketoacyl-CoA thiolase, peroxisomal [K07513; EC 2.3.1.16]
  scp2a (115157509): non-specific lipid-transfer protein [K08764; EC 2.3.1.176]
  115178807: peroxisomal acyl-coenzyme A oxidase 1-like isoform X1 [K00232; EC 1.3.3.6]
  acox1 (115208632): peroxisomal acyl-coenzyme A oxidase 1-like isoform X1 [K00232; EC 1.3.3.6]
  acox3 (115198552): peroxisomal acyl-coenzyme A oxidase 3 isoform X1 [K00232; EC 1.3.3.6]
  cpt1a2b (115170852): carnitine O-palmitoyltransferase 1, liver isoform isoform X1 [K08765; EC 2.3.1.21]
  115160513: carnitine O-palmitoyltransferase 1, liver isoform isoform X1 [K08765; EC 2.3.1.21]
  115166773: carnitine O-palmitoyltransferase 1, liver isoform isoform X1 [K08765; EC 2.3.1.21]
  115152077: carnitine O-palmitoyltransferase 1, liver isoform-like isoform X1 [K08765; EC 2.3.1.21]
  115203631: carnitine O-palmitoyltransferase 1, liver isoform isoform X1 [K08765; EC 2.3.1.21]
  cpt1ab (115197187): carnitine O-palmitoyltransferase 1, liver isoform isoform X1 [K08765; EC 2.3.1.21]
  115197256: carnitine O-palmitoyltransferase 1, liver isoform [K08765; EC 2.3.1.21]
  cpt2 (115158680): carnitine O-palmitoyltransferase 2, mitochondrial isoform X1 [K08766; EC 2.3.1.21]
  acadl (115179855): long-chain specific acyl-CoA dehydrogenase, mitochondrial [K00255; EC 1.3.8.8]
  acadm (115157647): medium-chain specific acyl-CoA dehydrogenase, mitochondrial [K00249; EC 1.3.8.7]
  115169964: angiopoietin-related protein 4-like [K08767]
  115156733: angiopoietin-related protein 4-like [K08767]
  115193998: sorbin and SH3 domain containing protein 1 [K06086]
  sorbs1 (115153011): sorbin and SH3 domain-containing protein 1 [K06086]
  plin1 (115151991): perilipin-1 [K08768]
  115191521: perilipin-2-like isoform X1 [K17284]
  115194203: perilipin-2-like [K17284]
  115198209: perilipin-2-like isoform X1 [K17284]
  adipoqb (115156597): adiponectin [K07296]
  adipoqa (115148164): adiponectin [K07296]
  115163685: integrin-linked protein kinase [K06272; EC 2.7.11.1]
  115206565: integrin-linked protein kinase-like [K06272; EC 2.7.11.1]
  115171189: 3-phosphoinositide-dependent protein kinase 1-like isoform X1 [K06276; EC 2.7.11.1]
  pdpk1b (115159572): 3-phosphoinositide-dependent protein kinase 1-like [K06276; EC 2.7.11.1]
  115200924: 3-phosphoinositide-dependent protein kinase 1-like [K06276; EC 2.7.11.1]
  115198728: 3-phosphoinositide-dependent protein kinase 1-like isoform X1 [K06276; EC 2.7.11.1]
  115154315: ubiquitin B/C [K08770]
  ubb (115148848): polyubiquitin-C isoform X1 [K08770]
  115149607: phosphoenolpyruvate carboxykinase (GTP) [K01596; EC 4.1.1.32]
  115195610: phosphoenolpyruvate carboxykinase (GTP) [K01596; EC 4.1.1.32]
  pck1 (115208392): phosphoenolpyruvate carboxykinase, cytosolic [GTP] [K01596; EC 4.1.1.32]
  115161411: glycerol kinase-like [K00864; EC 2.7.1.30]
  115179457: glycerol kinase-like isoform X1 [K00864; EC 2.7.1.30]
  115196406: glycerol kinase-like isoform X1 [K00864; EC 2.7.1.30]
  aqp7 (115208243): aquaporin-7-like isoform X1 [K08771]

Compounds on the reference map, across all species
Leukotriene B4; 13(S)-HODE; 9(S)-HODE; 8(S)-HETE; 9-cis-Retinoic acid

The pathway described above: PPAR signaling pathway - Salmo trutta (river trout)
KEGG pathway stru03320
Class: Organismal Systems > Endocrine system

Peroxisome proliferator-activated receptors (PPARs) are nuclear hormone receptors that are activated by fatty acids and their derivatives. PPAR has three subtypes (PPARalpha, beta/delta, and gamma) showing different expression patterns in vertebrates. Each of them is encoded in a separate gene and binds fatty acids and eicosanoids. PPARalpha plays a role in the clearance of circulating or cellular lipids via the regulation of gene expression involved in lipid metabolism in liver and skeletal muscle. PPARbeta/delta is involved in lipid oxidation and cell proliferation. PPARgamma promotes adipocyte differentiation to enhance blood glucose uptake.

Related pathways
  Fatty acid degradation; Primary bile acid biosynthesis; Glycerophospholipid metabolism; Adipocytokine signaling pathway
